# Terpenoid backbone biosynthesis - Pseudidiomarina andamanensis
KEGG pathway panm00900
Organism: Pseudidiomarina andamanensis (Prokaryotes > Bacteria > other Gammaproteobacteria > Pseudidiomarina)
Genes are placed on KEGG's reference pathway by orthology. The organism may not use every step.
Only part of this genome's gene assignments is listed here.
Class: Metabolism > Metabolism of terpenoids and polyketides

Terpenoids, also known as isoprenoids, are a large class of natural products consisting of isoprene (C5) units. There are two biosynthetic pathways, the mevalonate pathway and the non-mevalonate pathway or the MEP/DOXP pathway, for the terpenoid building blocks: isopentenyl diphosphate (IPP) and dimethylallyl diphosphate (DMAPP). The action of prenyltransferases then generates higher-order building blocks: geranyl diphosphate (GPP), farsenyl diphosphate (FPP), and geranylgeranyl diphosphate (GGPP), which are the precursors of monoterpenoids (C10), sesquiterpenoids (C15), and diterpenoids (C20), respectively. Condensation of these building blocks gives rise to the precursors of sterols (C30) and carotenoids (C40). The MEP/DOXP pathway is absent in higher animals and fungi, but in green plants the MEP/DOXP and mevalonate pathways co-exist in separate cellular compartments. The MEP/DOXP pathway, operating in the plastids, is responsible for the formation of essential oil monoterpenes and linalyl acetate, some sesquiterpenes, diterpenes, and carotenoids and phytol. The mevalonate pathway, operating in the cytosol, gives rise to triterpenes, sterols, and most sesquiterpenes.

## Reactions
- Acetyl-CoA <=> Acetoacetyl-CoA. 2 Acetyl-CoA <=> CoA + Acetoacetyl-CoA (R00238, EC 2.3.1.9). Catalysed by acetyl-CoA C-acetyltransferase: D3795_02120.
- trans,trans-Farnesyl diphosphate => di-trans,poly-cis-Undecaprenyl diphosphate. trans,trans-Farnesyl diphosphate + 8 Isopentenyl diphosphate <=> di-trans,poly-cis-Undecaprenyl diphosphate + 8 Diphosphate (R06447, EC 2.5.1.31). Catalysed by undecaprenyl diphosphate synthase: uppS (D3795_02275).
